Organism: Mus musculus (translated from human by orthology)

Regulation collected from pathway and interaction resources:
1. Foxp3 (Forkhead box protein P3) regulates transcription of [this gene product] [HTRIdb; PMID 20554955]
2. Binding partners, no direction known: Eda [HuRI, IntAct; PMID 25416956, 32296183]; Ldlrad1 [HuRI, IntAct; PMID 25416956, 32296183]; Lsmem2 [HuRI, IntAct; PMID 25416956, 32296183]

Target: Gimap3
Identifier: Q99MI6
Protein name: GTPase IMAP family member 3